Organism: Mus musculus (translated from human by orthology)
Modification: phosphorylation
Evidence: text mining, prediction, high-throughput screens or automatic expansion of pathway diagrams; not curated as such by hand; the effect may be indirect

Proteins and sites reported downstream:
- Akt1s1: Thr247 [Sparser; PMID 28880149]
- [this protein]: Thr51 [REACH; PMID 25545367]; Thr53 [REACH; PMID 25545367]; Thr73 [REACH; PMID 25545367]
- Gsk3b: Ser9 [Sparser; PMID 19185849]
- Raf1: Ser259 [REACH; PMID 20562914]
- Rictor: Ser9 [Sparser; PMID 19185849]

Upstream protein: Atf2
Protein name: Cyclic AMP-dependent transcription factor ATF-2